Organism: Lolium perenne
Source: MapMan bin assignment (PLAZA 5.0)

Genes assigned to this bin (2):
- V3.Lp_chr3_0G12632
- V3.Lp_chr6_0G9720

MapMan bin: Amino acid metabolism > degradation > gamma-aminobutyrate (GABA) > gamma-hydroxybutyrate formation > bifunctional gamma-hydroxybutyrate dehydrogenase and glyoxylate reductase
Identifier: 4.2.2.3.1
Parent bin: Amino acid metabolism > degradation > gamma-aminobutyrate (GABA) > gamma-hydroxybutyrate formation
